EMBL GEMs Erwinia iniecta B120: Transport
Organism: Erwinia iniecta B120
96 reactions and 142 genes.
The model file names no subsystems; reactions are grouped by the subsystem or pathway that their identifiers have in BiGG, VMH, KEGG or MetaCyc, so a group may be only a fragment of its pathway.

reaction | equation | compartment | EC | gene rule | PMID
2HXMPt6: 2  hydroxymethyl phenol transport inout via proton symport | H+ [extracellular space] + 2 Hydroxymethyl phenol [extracellular space] ⇌ H+ [cytosol] + 2 Hydroxymethyl phenol [cytosol] | several | - | - | -
2PGLYCt6: 2 Phosphoglycolate transport inout via proton symport | H+ [extracellular space] + 2-Phosphoglycolate [extracellular space] ⇌ 2-Phosphoglycolate [cytosol] + H+ [cytosol] | several | - | - | -
4HTHRtex: 4-hydroxy-L-threonine transport | 4-Hydroxy-L-threonine [extracellular space] ⇌ 4-Hydroxy-L-threonine [periplasm] | several | - | WP_052898025.1 or WP_052899542.1 or WP_052899673.1 or WP_052902321.1 | -
ACGApts: N-Acetyl-D-glucosamine transport via PEP:Pyr PTS | Phosphoenolpyruvate [cytosol] + N-Acetyl-D-glucosamine [extracellular space] → N-Acetyl-D-glucosamine 6-phosphate [cytosol] + Pyruvate [cytosol] | several | - | WP_052897066.1 and WP_052897068.1 and WP_052897070.1 and WP_052898879.1 | -
ADNt2: Adenosine transport in via proton symport | Adenosine [extracellular space] + H+ [extracellular space] → Adenosine [cytosol] + H+ [cytosol] | several | - | WP_052897096.1 or WP_052899049.1 or WP_052902452.1 | -
ARBabc: L-arabinose transport via ABC system | ATP [cytosol] + H2O [cytosol] + L-Arabinose [extracellular space] → ADP [cytosol] + L-Arabinose [cytosol] + H+ [cytosol] + Phosphate [cytosol] | several | 3.6.3.17 | WP_052898608.1 and WP_052898609.1 and WP_052898610.1 | -
ARBt2r: L-arabinose transport via proton symport | L-Arabinose [extracellular space] + H+ [extracellular space] ⇌ L-Arabinose [cytosol] + H+ [cytosol] | several | - | WP_052898637.1 or WP_052900319.1 | -
ASPabc: L-aspartate transport via ABC system | ATP [cytosol] + H2O [cytosol] + L-Aspartate [extracellular space] → ADP [cytosol] + L-Aspartate [cytosol] + H+ [cytosol] + Phosphate [cytosol] | several | 3.6.3.21 | WP_052899812.1 and WP_052899813.1 and WP_052899814.1 and WP_052899856.1 | -
ASPt2r: L aspartate reversible transport via proton symport | L-Aspartate [extracellular space] + H+ [extracellular space] ⇌ L-Aspartate [cytosol] + H+ [cytosol] | several | - | WP_052898762.1 | -
BTDt_RR: R R  butanediol transport | R R 2 3 Butanediol [cytosol] ⇌ R R 2 3 Butanediol [extracellular space] | several | - | - | -
CD2t4: Cadminum transport out via antiport | Cadmium [cytosol] + H+ [extracellular space] + Potassium [extracellular space] → H+ [cytosol] + Potassium [cytosol] + Cadmium [extracellular space] | several | - | - | -
CELLBpts_1: Cellobiose transport via PEP:Pyr PTS | Phosphoenolpyruvate [cytosol] + Cellobiose [extracellular space] → Pyruvate [periplasm] + 6pgg c [cytosol] | several | - | WP_052899900.1 | -
CITt12: Citrate transport in via Ni complex | Citrate [extracellular space] + H+ [extracellular space] + Nickel [extracellular space] → Citrate [cytosol] + H+ [cytosol] + Nickel [cytosol] | several | - | - | -
CRNabc: L-carnitine transport via ABC system | ATP [cytosol] + H2O [cytosol] + L-Carnitine [extracellular space] → ADP [cytosol] + L-Carnitine [cytosol] + H+ [cytosol] + Phosphate [cytosol] | several | - | - | -
CSNt2: Cytosine transport in via proton symport | Cytosine [extracellular space] + H+ [extracellular space] → Cytosine [cytosol] + H+ [cytosol] | several | - | WP_052897928.1 or WP_052899049.1 | -
Cut1: Copper export via ATPase | ATP [cytosol] + Cu2+ [cytosol] + H2O [cytosol] → ADP [cytosol] + H+ [cytosol] + Phosphate [cytosol] + Cu2+ [extracellular space] | several | 3.6.3.4 | WP_052900073.1 | -
CYTDt2: Cytidine transport in via proton symport | Cytidine [extracellular space] + H+ [extracellular space] → Cytidine [cytosol] + H+ [cytosol] | several | - | WP_052897096.1 or WP_052902452.1 | -
DALAt2r: D-alanine transport via proton symport | D-Alanine [extracellular space] + H+ [extracellular space] ⇌ D-Alanine [cytosol] + H+ [cytosol] | several | - | WP_052898895.1 | -
DDCAt2pp: Dodecanoate transport via proton symport | Dodecanoate (n-C12:0) [periplasm] + H+ [periplasm] → Dodecanoate (n-C12:0) [cytosol] + H+ [cytosol] | several | - | WP_052897139.1 | -
DSERt2: D-serine transport via proton symport | H+ [extracellular space] + D-Serine [extracellular space] ⇌ H+ [cytosol] + D-Serine [cytosol] | several | - | WP_052898895.1 | -
DXYLUDtex: 1-deoxy-d-xyluose transport | 1-deoxy-D-xylulose [extracellular space] ⇌ 1-deoxy-D-xylulose [periplasm] | several | - | WP_052898025.1 or WP_052899542.1 or WP_052899673.1 or WP_052902321.1 | -
FE3t: Ferric iron uptake, plasma membrane | Fe3+ [extracellular space] → Fe3+ [cytosol] | several | - | WP_052900465.1 and WP_052900467.1 and WP_052900469.1 | -
FRUpts: D-fructose transport via PEP:Pyr PTS | Phosphoenolpyruvate [cytosol] + D-Fructose [extracellular space] → D-Fructose 1-phosphate [cytosol] + Pyruvate [cytosol] | several | - | WP_052898260.1 or (WP_052897068.1 and WP_052897070.1 and WP_052897746.1 and WP_052897750.1) | -
FUMt2r: Fumarate reversible transport via symport | Fumarate [extracellular space] + H+ [extracellular space] ⇌ Fumarate [cytosol] + H+ [cytosol] | several | - | WP_082203866.1 | -
GALabc: D-galactose transport via ABC system | ATP [cytosol] + H2O [cytosol] + D-Galactose [extracellular space] → ADP [cytosol] + D-Galactose [cytosol] + H+ [cytosol] + Phosphate [cytosol] | several | 3.6.3.17 | WP_052897708.1 and WP_052897711.1 and WP_052897714.1 | -
GALCTNt2r: D-galactonate transport via proton symport, reversible | D-Galactonate [extracellular space] + H+ [extracellular space] ⇌ D-Galactonate [cytosol] + H+ [cytosol] | several | - | WP_052897978.1 | -
GALt2: D galactose transport in via proton symport | D-Galactose [extracellular space] + H+ [extracellular space] → D-Galactose [cytosol] + H+ [cytosol] | several | - | WP_052896705.1 or WP_052898637.1 or WP_052899424.1 | -
GALURt2r: D-galacturonate transport via proton symport, reversible | D-Galacturonate [extracellular space] + H+ [extracellular space] ⇌ D-Galacturonate [cytosol] + H+ [cytosol] | several | - | WP_052897631.1 or WP_052898800.1 | -
GLCNt2r: D-gluconate transport via proton symport, reversible | D-Gluconate [extracellular space] + H+ [extracellular space] ⇌ D-Gluconate [cytosol] + H+ [cytosol] | several | - | WP_052899789.1 or WP_052899796.1 or WP_052902842.1 | -
GLCpts: D-glucose transport via PEP:Pyr PTS | Phosphoenolpyruvate [cytosol] + D-Glucose [extracellular space] → D-Glucose 6-phosphate [cytosol] + Pyruvate [cytosol] | several | - | (WP_052897066.1 and WP_052897068.1 and WP_052897070.1 and WP_052898879.1) or (WP_052897066.1 and WP_052897068.1 and WP_052897070.1 and WP_052899088.1) | -
GLCURt2r: D-glucuronate transport via proton symport, reversible | D-Glucuronate [extracellular space] + H+ [extracellular space] ⇌ D-Glucuronate [cytosol] + H+ [cytosol] | several | - | WP_052897631.1 or WP_052898800.1 | -
GLNabc: L-glutamine transport via ABC system | ATP [cytosol] + H2O [cytosol] + L-Glutamine [extracellular space] → ADP [cytosol] + L-Glutamine [cytosol] + H+ [cytosol] + Phosphate [cytosol] | several | 3.6.3.21 | WP_052896653.1 and WP_052896654.1 and WP_052896656.1 | -
GLUabc: L-glutamate transport via ABC system | ATP [cytosol] + H2O [cytosol] + L-Glutamate [extracellular space] → ADP [cytosol] + L-Glutamate [cytosol] + H+ [cytosol] + Phosphate [cytosol] | several | 3.6.3.21 | (WP_052900005.1 and WP_052900006.1) or (WP_052899812.1 and WP_052899813.1 and WP_052899814.1 and WP_052899856.1) | -
GLUt2r: L glutamate transport via proton symport  reversible | L-Glutamate [extracellular space] + H+ [extracellular space] ⇌ L-Glutamate [cytosol] + H+ [cytosol] | several | - | WP_052898762.1 | -
GLY3Pt2: Glycerol 3 phosphate transport in via proton symport | Glycerol 3-phosphate [extracellular space] + H+ [extracellular space] → Glycerol 3-phosphate [cytosol] + H+ [cytosol] | several | - | WP_052899482.1 | -
GLYabcpp: Glycine transport via ABC system | ATP [cytosol] + H2O [cytosol] + Glycine [periplasm] → ADP [cytosol] + Glycine [cytosol] + H+ [cytosol] + Phosphate [cytosol] | several | - | WP_052898211.1 and WP_052898212.1 and WP_052898213.1 and WP_052898214.1 | -
GLYC3Pabc: Sn-Glycerol 3-phosphate transport via ABC system | ATP [cytosol] + H2O [cytosol] + Glycerol 3-phosphate [extracellular space] → ADP [cytosol] + Glycerol 3-phosphate [cytosol] + H+ [cytosol] + Phosphate [cytosol] | several | 3.6.3.20 | WP_052898441.1 and WP_052898442.1 and WP_052898443.1 and WP_052898444.1 | -
GLYC3Pt6: Glycerol-3-phosphate : phosphate antiporter | Phosphate [cytosol] + Glycerol 3-phosphate [extracellular space] → Glycerol 3-phosphate [cytosol] + Phosphate [extracellular space] | several | - | WP_052899482.1 or WP_052900583.1 | -
HDCAt2: Hexadecanoate transport via proton symport | H+ [extracellular space] + Hexadecanoate (n-C16:0) [extracellular space] → H+ [cytosol] + Hexadecanoate (n-C16:0) [cytosol] | several | - | WP_052897159.1 | -
HDCAt2pp: Hexadecanoate transport via proton symport | H+ [periplasm] + Hexadecanoate (n-C16:0) [periplasm] → H+ [cytosol] + Hexadecanoate (n-C16:0) [cytosol] | several | - | WP_052897159.1 or WP_052897587.1 | -
HGt: Mercury transport | Hg2+ [extracellular space] ⇌ Hg2+ [cytosol] | several | - | - | -
HISabc: L-histidine transport via ABC system | ATP [cytosol] + H2O [cytosol] + L-Histidine [extracellular space] → ADP [cytosol] + H+ [cytosol] + L-Histidine [cytosol] + Phosphate [cytosol] | several | 3.6.3.21 | WP_052897255.1 and WP_052897258.1 and WP_052897260.1 and WP_052897263.1 | -
HISt2r: L histidine reversible transport via proton symport | H+ [extracellular space] + L-Histidine [extracellular space] ⇌ H+ [cytosol] + L-Histidine [cytosol] | several | - | WP_052900321.1 | -
HPACt2r: Ydroxyphenylacetate transport in via proton symporter | H+ [extracellular space] + 4-Hydroxyphenylacetate [extracellular space] ⇌ H+ [cytosol] + 4-Hydroxyphenylacetate [cytosol] | several | - | WP_052901218.1 | -
HQNt6: Hydroquinone transport inout via proton symport | H+ [extracellular space] + Hydroquinone [extracellular space] ⇌ H+ [cytosol] + Hydroquinone [cytosol] | several | - | - | -
ILEt2r: L isoleucine reversible transport via proton symport | H+ [extracellular space] + L-Isoleucine [extracellular space] ⇌ H+ [cytosol] + L-Isoleucine [cytosol] | several | - | WP_052899240.1 | -
INSt2: Inosine transport in via proton symport | H+ [extracellular space] + Inosine [extracellular space] → H+ [cytosol] + Inosine [cytosol] | several | - | WP_052899049.1 | -
INSTt2: Inositol transport in via proton symport | H+ [extracellular space] + Myo-Inositol [extracellular space] ⇌ H+ [cytosol] + Myo-Inositol [cytosol] | several | - | WP_052896632.1 or WP_072133266.1 | -
Kabc: Potassium ABC transporter | ATP [cytosol] + H2O [cytosol] + Potassium [extracellular space] → ADP [cytosol] + H+ [cytosol] + Potassium [cytosol] + Phosphate [cytosol] | several | 3.6.3.12 | WP_052899838.1 and WP_052899839.1 and WP_052899840.1 | -
LEUt2r: L leucine reversible transport via proton symport | H+ [extracellular space] + L-Leucine [extracellular space] ⇌ H+ [cytosol] + L-Leucine [cytosol] | several | - | WP_052899240.1 | -
LEUt4rpp: L-leucine transport in via sodium symport | L-Leucine [periplasm] + Sodium [periplasm] ⇌ L-Leucine [cytosol] + Sodium [cytosol] | several | - | WP_052898946.1 or WP_052899240.1 | -
LYSt3r: L lysine transport out via proton antiport reversible | L-Lysine [cytosol] + H+ [extracellular space] → H+ [cytosol] + L-Lysine [extracellular space] | several | - | WP_052899667.1 | -
MALt2r: L malate reversible transport via proton symport | H+ [extracellular space] + L-Malate [extracellular space] ⇌ H+ [cytosol] + L-Malate [cytosol] | several | - | WP_082203866.1 | -
MALTabc: Maltose transport via ABC system | ATP [cytosol] + H2O [cytosol] + Maltose [extracellular space] → ADP [cytosol] + H+ [cytosol] + Maltose [cytosol] + Phosphate [cytosol] | several | 3.6.3.19 | WP_052902009.1 and WP_052902010.1 and WP_052902012.1 and WP_052902014.1 and WP_052902016.1 | -
MALTHXabc: Maltohexaose transport via ABC system | ATP [cytosol] + H2O [cytosol] + Maltohexaose [extracellular space] → ADP [cytosol] + H+ [cytosol] + Maltohexaose [cytosol] + Phosphate [cytosol] | several | - | WP_052902009.1 and WP_052902010.1 and WP_052902012.1 and WP_052902014.1 and WP_052902016.1 | -
MALTpts: Maltose transport via PEP:Pyr PTS | Phosphoenolpyruvate [cytosol] + Maltose [extracellular space] → Maltose 6'-phosphate [cytosol] + Pyruvate [cytosol] | several | - | WP_052897066.1 and WP_052897068.1 and WP_052897070.1 and WP_052899088.1 and WP_052902016.1 | -
MALTTRabc: Maltotriose transport via ABC system | ATP [cytosol] + H2O [cytosol] + Maltotriose [extracellular space] → ADP [cytosol] + H+ [cytosol] + Maltotriose [cytosol] + Phosphate [cytosol] | several | 3.6.3 | WP_052902009.1 and WP_052902010.1 and WP_052902012.1 and WP_052902014.1 and WP_052902016.1 | -
METabc: L-methionine transport via ABC system | ATP [cytosol] + H2O [cytosol] + L-Methionine [extracellular space] → ADP [cytosol] + H+ [cytosol] + L-Methionine [cytosol] + Phosphate [cytosol] | several | - | WP_052900999.1 and WP_052901008.1 and WP_052901011.1 | -
MGt5: Magnesium transport in/out via permease (no H+) | Magnesium [extracellular space] → Magnesium [cytosol] | several | - | WP_052896956.1 | -
NAt3_2: Sodium proton antiporter (H:NA is 2) | Sodium [cytosol] + 2 H+ [extracellular space] → 2 H+ [cytosol] + Sodium [extracellular space] | several | - | WP_052900682.1 | -
OCDCAt2: Octadecanoate transport via proton symport | H+ [extracellular space] + Octadecanoate (n-C18:0) [extracellular space] → H+ [cytosol] + Octadecanoate (n-C18:0) [cytosol] | several | - | WP_052897159.1 | -
OCDCAt2pp: Octadecanoate transport via proton symport | H+ [periplasm] + Octadecanoate (n-C18:0) [periplasm] → H+ [cytosol] + Octadecanoate (n-C18:0) [cytosol] | several | - | WP_052897157.1 | -
OCDCEAt2pp: Octadecenoate transport via proton symport | H+ [periplasm] + Octadecenoate (n-C18:1) [periplasm] → H+ [cytosol] + Octadecenoate (n-C18:1) [cytosol] | several | - | WP_052897157.1 | -
PHEt2r: L phenylalanine reversible transport via proton symport | H+ [extracellular space] + L-Phenylalanine [extracellular space] ⇌ H+ [cytosol] + L-Phenylalanine [cytosol] | several | - | WP_052900321.1 | -
PIabc: Phosphate transport via ABC system | ATP [cytosol] + H2O [cytosol] + Phosphate [extracellular space] → ADP [cytosol] + H+ [cytosol] + 2 Phosphate [cytosol] | several | 3.6.3.27 | WP_052901108.1 and WP_052901109.1 and WP_052901112.1 and WP_052901115.1 | -
PIt7: Phosphate transport in/out via three Na+ symporter | 3 Sodium [extracellular space] + Phosphate [extracellular space] → 3 Sodium [cytosol] + Phosphate [cytosol] | several | - | WP_052901995.1 | -
PROabc: L-proline transport via ABC system | ATP [cytosol] + H2O [cytosol] + L-Proline [extracellular space] → ADP [cytosol] + H+ [cytosol] + Phosphate [cytosol] + L-Proline [cytosol] | several | - | WP_052902500.1 and WP_052902502.1 and WP_052902504.1 | -
PTRCabc: Putrescine transport via ABC system | ATP [cytosol] + H2O [cytosol] + Putrescine [extracellular space] → ADP [cytosol] + H+ [cytosol] + Phosphate [cytosol] + Putrescine [cytosol] | several | 3.6.3.31 | (WP_052896587.1 and WP_052896589.1 and WP_052896591.1 and WP_052896593.1) or (WP_052897898.1 and WP_052897902.1 and WP_052897903.1 and WP_052897904.1) | -
AGMPTRCtpp: Agmatine/putrescine antiporter (periplasm) | Putrescine [cytosol] + Agmatine [periplasm] ⇌ Agmatine [cytosol] + Putrescine [periplasm] | several | - | WP_053115984.1 | -
RAFFINt2: Raffinose transport in via proton symport | H+ [extracellular space] + Raffinose [extracellular space] → H+ [cytosol] + Raffinose [cytosol] | several | - | - | -
RIBabc: D-ribose transport via ABC system | ATP [cytosol] + H2O [cytosol] + D-Ribose [extracellular space] → ADP [cytosol] + H+ [cytosol] + Phosphate [cytosol] + D-Ribose [cytosol] | several | 3.6.3.17 | (WP_052898617.1 and WP_052898618.1 and WP_052898619.1 and WP_052898620.1) or (WP_052901192.1 and WP_052901196.1 and WP_052901198.1 and WP_052901221.1) | -
SERt2r: L serine reversible transport via proton symport | H+ [extracellular space] + L-Serine [extracellular space] ⇌ H+ [cytosol] + L-Serine [cytosol] | several | - | WP_052896606.1 | -
SKMt2 | H+ [extracellular space] + Shikimate [extracellular space] ⇌ H+ [cytosol] + Shikimate [cytosol] | several | - | WP_052898107.1 | -
SO4t2: Sulfate transport in via proton symport | H+ [extracellular space] + Sulfate [extracellular space] → H+ [cytosol] + Sulfate [cytosol] | several | - | WP_052897738.1 or WP_052897988.1 | -
SPMDabc: Spermidine transport via ABC system | ATP [cytosol] + H2O [cytosol] + Spermidine [extracellular space] → ADP [cytosol] + H+ [cytosol] + Phosphate [cytosol] + Spermidine [cytosol] | several | 3.6.3.31 | WP_052897898.1 and WP_052897902.1 and WP_052897903.1 and WP_052897904.1 | -
St: Sulfur diffusion | Sulfur [extracellular space] ⇌ Sulfur [cytosol] | several | - | none (spontaneous) | -
SULabc: Sulfate transport via ABC system | ATP [cytosol] + H2O [cytosol] + Sulfate [extracellular space] → ADP [cytosol] + H+ [cytosol] + Phosphate [cytosol] + Sulfate [cytosol] | several | 3.6.3.25 | (WP_052897048.1 and WP_052897050.1 and WP_052897052.1 and WP_052897054.1) or (WP_052897050.1 and WP_052897052.1 and WP_052897054.1 and WP_052897075.1 and WP_052901735.1) | -
TAURabc: Taurine transport via ABC system | ATP [cytosol] + H2O [cytosol] + Taurine [extracellular space] → ADP [cytosol] + H+ [cytosol] + Phosphate [cytosol] + Taurine [cytosol] | several | 3.6.3.36 | WP_052898509.1 and WP_052898510.1 and WP_052898511.1 | -
THMabc: Thiamine transport via ABC system | ATP [cytosol] + H2O [cytosol] + Thiamin [extracellular space] → ADP [cytosol] + H+ [cytosol] + Phosphate [cytosol] + Thiamin [cytosol] | several | - | WP_052900229.1 and WP_052900231.1 and WP_053115867.1 | -
THMDt2: Thymidine transport in via proton symport | H+ [extracellular space] + Thymidine [extracellular space] → H+ [cytosol] + Thymidine [cytosol] | several | - | WP_052897096.1 or WP_052902452.1 | -
TRPt2r: L tryptophan reversible transport via proton symport | H+ [extracellular space] + L-Tryptophan [extracellular space] ⇌ H+ [cytosol] + L-Tryptophan [cytosol] | several | - | WP_052899212.1 or WP_052899829.1 or WP_052900321.1 | -
TSULabc: Thiosulfate transport via ABC system | ATP [cytosol] + H2O [cytosol] + Thiosulfate [extracellular space] → ADP [cytosol] + H+ [cytosol] + Phosphate [cytosol] + Thiosulfate [cytosol] | several | 3.6.3.25 | (WP_052897048.1 and WP_052897050.1 and WP_052897052.1 and WP_052897054.1) or (WP_052897050.1 and WP_052897052.1 and WP_052897054.1 and WP_052901735.1) | -
TTDCAt2: Tetradecanoate transport via proton symport | H+ [extracellular space] + Tetradecanoate (n-C14:0) [extracellular space] → H+ [cytosol] + Tetradecanoate (n-C14:0) [cytosol] | several | - | WP_052897159.1 | -
TTDCAt2pp: Tetradecanoate transport via proton symport | H+ [periplasm] + Tetradecanoate (n-C14:0) [periplasm] → H+ [cytosol] + Tetradecanoate (n-C14:0) [cytosol] | several | - | WP_052897139.1 | -
TYRt2r: L tyrosine reversible transport via proton symport | H+ [extracellular space] + L-Tyrosine [extracellular space] ⇌ H+ [cytosol] + L-Tyrosine [cytosol] | several | - | WP_052900321.1 | -
URAt2: Uracil transport in via proton symport | H+ [extracellular space] + Uracil [extracellular space] → H+ [cytosol] + Uracil [cytosol] | several | - | WP_052896976.1 or WP_052898888.1 | -
VALt2r: L valine reversible transport via proton symport | H+ [extracellular space] + L-Valine [extracellular space] ⇌ H+ [cytosol] + L-Valine [cytosol] | several | - | WP_052899240.1 | -
XANt2: Xanthine transport in via proton symport | H+ [extracellular space] + Xanthine [extracellular space] → H+ [cytosol] + Xanthine [cytosol] | several | - | WP_052899709.1 or WP_052902229.1 | -
XYLabc: D-xylose transport via ABC system | ATP [cytosol] + H2O [cytosol] + D-Xylose [extracellular space] → ADP [cytosol] + H+ [cytosol] + Phosphate [cytosol] + D-Xylose [cytosol] | several | - | WP_052898044.1 and WP_052898045.1 and WP_052898194.1 | -
XYLt2: D-xylose transport in via proton symport | H+ [extracellular space] + D-Xylose [extracellular space] → H+ [cytosol] + D-Xylose [cytosol] | several | - | WP_052896705.1 or WP_052898637.1 | -
CA2abc1: Calcium efflux  via ABC system | ATP [cytosol] + Calcium [cytosol] + H2O [cytosol] → ADP [cytosol] + H+ [cytosol] + Phosphate [cytosol] + Calcium [extracellular space] | several | 3.6.3, 3.6.3.8 | WP_052899631.1 | -
CITt14: Citrate transport in via Ca complex | Calcium [extracellular space] + Citrate [extracellular space] + H+ [extracellular space] → Calcium [cytosol] + Citrate [cytosol] + H+ [cytosol] | several | - | WP_052898918.1 | -
FORt2: Formate transport in via proton symport | Formate [extracellular space] + H+ [extracellular space] → Formate [cytosol] + H+ [cytosol] | several | - | WP_052896536.1 or WP_052897372.1 | -
FORti: Formate transport via diffusion | Formate [cytosol] → Formate [extracellular space] | several | - | WP_052896536.1 | -
NO2t2r: Nitrite transport in via proton symport, reversible | H+ [extracellular space] + Nitrite [extracellular space] ⇌ H+ [cytosol] + Nitrite [cytosol] | several | - | WP_082203832.1 | -
NO3t7: Nitrate transport in via nitrite antiport | Nitrite [cytosol] + Nitrate [extracellular space] → Nitrate [cytosol] + Nitrite [extracellular space] | several | - | WP_082203832.1 | -

Genes: WP_052898025.1, WP_052899542.1, WP_052899673.1, WP_052902321.1, WP_052897066.1, WP_052897068.1, WP_052897070.1, WP_052898879.1, WP_052897096.1, WP_052899049.1, WP_052902452.1, WP_053115984.1, WP_052898608.1, WP_052898609.1, WP_052898610.1, WP_052898637.1, WP_052900319.1, WP_052899812.1, WP_052899813.1, WP_052899814.1, WP_052899856.1, WP_052898762.1, WP_052899631.1, WP_052899900.1, WP_052898918.1, WP_052897928.1, WP_052900073.1, WP_052898895.1, WP_052897139.1, WP_052900465.1, WP_052900467.1, WP_052900469.1, WP_052896536.1, WP_052897372.1, WP_052898260.1, WP_052897746.1, WP_052897750.1, WP_082203866.1, WP_052897708.1, WP_052897711.1, WP_052897714.1, WP_052897978.1, WP_052896705.1, WP_052899424.1, WP_052897631.1, WP_052898800.1, WP_052899789.1, WP_052899796.1, WP_052902842.1, WP_052899088.1, WP_052896653.1, WP_052896654.1, WP_052896656.1, WP_052900005.1, WP_052900006.1, WP_052899482.1, WP_052898211.1, WP_052898212.1, WP_052898213.1, WP_052898214.1, WP_052898441.1, WP_052898442.1, WP_052898443.1, WP_052898444.1, WP_052900583.1, WP_052897159.1, WP_052897587.1, WP_052897255.1, WP_052897258.1, WP_052897260.1, WP_052897263.1, WP_052900321.1, WP_052901218.1, WP_052899240.1, WP_052896632.1, WP_072133266.1, WP_052899838.1, WP_052899839.1, WP_052899840.1, WP_052898946.1, WP_052899667.1, WP_052902009.1, WP_052902010.1, WP_052902012.1, WP_052902014.1, WP_052902016.1, WP_052900999.1, WP_052901008.1, WP_052901011.1, WP_052896956.1, WP_052900682.1, WP_082203832.1, WP_052897157.1, WP_052901108.1, WP_052901109.1, WP_052901112.1, WP_052901115.1, WP_052901995.1, WP_052902500.1, WP_052902502.1, WP_052902504.1, WP_052896587.1, WP_052896589.1, WP_052896591.1, WP_052896593.1, WP_052897898.1, WP_052897902.1, WP_052897903.1, WP_052897904.1, WP_052898617.1, WP_052898618.1, WP_052898619.1, WP_052898620.1, WP_052901192.1, WP_052901196.1, WP_052901198.1, WP_052901221.1, WP_052896606.1, WP_052898107.1, WP_052897738.1, WP_052897988.1, WP_052897048.1, WP_052897050.1, WP_052897052.1, WP_052897054.1, WP_052897075.1, WP_052901735.1, WP_052898509.1, WP_052898510.1, WP_052898511.1, WP_052900229.1, WP_052900231.1, WP_053115867.1, WP_052899212.1, WP_052899829.1, WP_052896976.1, WP_052898888.1, WP_052899709.1, WP_052902229.1, WP_052898044.1, WP_052898045.1, WP_052898194.1